Pathway: Autophagy - other - Phycodurus eques (leafy seadragon)
KEGG pathway pee04136
Organism: Phycodurus eques (leafy seadragon) (Eukaryotes > Animals > Fishes > other Teleostei)
The steps and any description are KEGG's general ones. This genome's genes are matched to them by orthology.
Class: Cellular Processes > Transport and catabolism

Autophagy is a degradative pathway for the removal of cytoplasmic materials in eukaryotic cells, and is characterized by the formation of a double-membrane structure called the autophagosome, either in a housekeeping capacity or during stress and senescence. The process of autophagy could be divided into several stages: induction, vesicle nucleation, elongation and closure, and fusion and digestion. Most essential autophagic machineries are conserved throughout eukaryotes (see map04140 for animals and map04138 for fungi). This map is for other eukaryotes including plants and protists, where autophagy related genes (ATGs) play similar roles in the life cycle. However, autophagy has been relatively less studied in lower eukaryotes.

Interactions and regulation (reference wiring, genes placed by orthology):
- Key: -> activation, -| inhibition, => induced expression, =| repressed expression, --- binding, -+- dissociation, ..> indirect effect, -/- lost interaction, ... state change.
- rptor --- mtor
- mtor --- mlst8
- the complex of rptor + mtor + mlst8 -| the complex of atg13 + atg101 (phosphorylation)
- the complex of rptor + mtor + mlst8 -> igbp1
- igbp1 -> ppp2cab/133400216 [PPP2C]/133407703 [PPP2C]
- ppp2cab/133400216 [PPP2C]/133407703 [PPP2C] -| the complex of atg13 + atg101 (dephosphorylation)
- atg13 --- atg101
- pik3c3 -> 1-Phosphatidyl-D-myo-inositol (phosphorylation)
- atg16l1 --- atg5
- the complex of atg16l1 + atg5 -> gabarapl2/zgc:92606/133397728 [GABARAP] (indirect effect)
- the complex of atg16l1 + atg5 -> atg3
- atg3 -> gabarapl2/zgc:92606/133397728 [GABARAP]
- atg4c group (atg4c, atg4b, atg4da, 133414695 [ATG4]) -> gabarapl2/zgc:92606/133397728 [GABARAP]
- atg4c group -| the complex of gabarapl2/zgc:92606/133397728 [GABARAP] + Phosphatidylethanolamine
- atg7 -> gabarapl2/zgc:92606/133397728 [GABARAP]

Genes:
- rptor (133404352): regulatory-associated protein of mTOR isoform X1 [K07204]
- mtor (133399868): serine/threonine-protein kinase mTOR [K07203; EC 2.7.11.1]
- mlst8 (133418182): target of rapamycin complex subunit lst8 [K08266]
- atg13 (133411086): autophagy-related protein 13 isoform X1 [K08331]
- atg101 (133415892): autophagy-related protein 101 [K19730]
- igbp1 (133407768): immunoglobulin-binding protein 1 [K17606]
- 133400216: serine/threonine-protein phosphatase 2A catalytic subunit beta isoform [K04382; EC 3.1.3.16]
- 133407703: serine/threonine-protein phosphatase 2A catalytic subunit alpha isoform-like isoform X1 [K04382; EC 3.1.3.16]
- ppp2cab (133415661): serine/threonine-protein phosphatase 2A catalytic subunit alpha isoform [K04382; EC 3.1.3.16]
- atg9a (133412753): autophagy-related protein 9A isoform X1 [K17907]
- atg9b (133411175): autophagy-related protein 9B [K17907]
- atg2b (133412627): autophagy-related protein 2 homolog B isoform X1 [K17906]
- atg2a (133407419): autophagy-related protein 2 homolog A isoform X1 [K17906]
- 133417628: WD repeat domain phosphoinositide-interacting protein 1-like [K17908]
- wipi1 (133414884): WD repeat domain phosphoinositide-interacting protein 1 isoform X1 [K17908]
- wipi2 (133415217): WD repeat domain phosphoinositide-interacting protein 2 isoform X1 [K17908]
- becn1 (133417686): beclin-1 isoform X1 [K08334]
- pik3c3 (133398056): phosphatidylinositol 3-kinase catalytic subunit type 3 [K00914; EC 2.7.1.137]
- pik3r4 (133401536): phosphoinositide 3-kinase regulatory subunit 4 isoform X1 [K08333; EC 2.7.11.1]
- atg5 (133402123): autophagy protein 5 [K08339]
- atg16l1 (133404709): autophagy-related protein 16-1 isoform X1 [K17890]
- atg7 (133408413): ubiquitin-like modifier-activating enzyme ATG7 isoform X1 [K08337]
- atg10 (133412064): ubiquitin-like-conjugating enzyme ATG10 isoform X1 [K17888]
- atg3 (133405891): ubiquitin-like-conjugating enzyme ATG3 isoform X1 [K08343]
- zgc:92606 (133401445): gamma-aminobutyric acid receptor-associated protein-like 1 [K08341]
- gabarapl2 (133395687): gamma-aminobutyric acid receptor-associated protein-like 2 [K08341]
- 133397728: gamma-aminobutyric acid receptor-associated protein [K08341]
- atg4c (133406403): cysteine protease ATG4C isoform X1 [K08342; EC 3.4.22.-]
- atg4b (133406437): cysteine protease ATG4B [K08342; EC 3.4.22.-]
- 133414695: cysteine protease atg4da-like [K08342; EC 3.4.22.-]
- atg4da (133404503): cysteine protease atg4da [K08342; EC 3.4.22.-]

Compounds on the reference map, across all species:
Phosphatidylethanolamine; 1-Phosphatidyl-D-myo-inositol; 1-Phosphatidyl-1D-myo-inositol 3-phosphate
